Brast01G355100 targets
Brachypodium stacei, PlantRegMap

Method: promoter motif matches that lie in conserved elements or pass the FunTFBS conservation filter

Targets with a functional binding site (FunTFBS) (9):
Brast01G123500, Brast02G219600, Brast03G273200, Brast04G189500, Brast07G137600, Brast07G178100, Brast08G101600, Brast09G108800, Brast10G171600

Targets with a motif in a conserved element (53):
Brast06G012800, Brast07G167200, Brast02G316100, Brast02G158300, Brast07G223700, Brast07G132700, Brast05G055000, Brast01G069600, Brast04G091000, Brast01G217600, Brast03G199300, Brast10G018100, Brast01G281000, Brast09G160400, Brast04G127400, Brast01G157900, Brast01G198800, Brast03G055800, Brast10G006800, Brast02G145300, Brast08G082800, Brast04G310900, Brast02G301000, Brast07G219000, Brast01G090300,
Brast03G122000, Brast05G146600, Brast04G004400, Brast03G112400, Brast04G028800, Brast06G016600, Brast04G095700, Brast01G235200, Brast05G225800, Brast07G032400, Brast10G161000, Brast04G083000, Brast05G169900, Brast03G186400, Brast02G252000, Brast05G083100, Brast04G308200, Brast10G075200, Brast04G313600, Brast04G303600, Brast01G163200, Brast09G249400, Brast02G152000, Brast09G094600, Brast04G107800,
Brast02G301100, Brast02G381600, Brast09G142600
